Organism: Lactuca sativa
Source: MapMan bin assignment (PLAZA 5.0)

Ent-copalyl diphosphate synthase (1):
Lsat_1_v5_gn_9_3541

Ent-kaurene synthase (1):
Lsat_1_v5_gn_4_30941

Ent-kaurene oxidase (1):
Lsat_1_v5_gn_4_41921

Ent-kaurenoic acid oxidase (3):
Lsat_1_v5_gn_4_123261, Lsat_1_v5_gn_4_123301, Lsat_1_v5_gn_6_114080

20-oxidase (4):
Lsat_1_v5_gn_9_53021, Lsat_1_v5_gn_7_6160, Lsat_1_v5_gn_8_7780, Lsat_1_v5_gn_4_37400

3-oxidase (2):
Lsat_1_v5_gn_5_133201 Lsat_1_v5_gn_1_34061

MapMan bin: Phytohormone action > gibberellin > biosynthesis
Identifier: 11.6.1
Parent bin: Phytohormone action > gibberellin
Child terms with annotated genes: Phytohormone action > gibberellin > biosynthesis > ent-copalyl diphosphate synthase (1); Phytohormone action > gibberellin > biosynthesis > ent-kaurene synthase (1); Phytohormone action > gibberellin > biosynthesis > ent-kaurene oxidase (1); Phytohormone action > gibberellin > biosynthesis > ent-kaurenoic acid oxidase (3); Phytohormone action > gibberellin > biosynthesis > gibberellin 20-oxidase (4); Phytohormone action > gibberellin > biosynthesis > gibberellin 3-oxidase (2)
